EMBL GEMs Crocinitomix catalasitica ATCC 23190: Folate Metabolism
Organism: Crocinitomix catalasitica ATCC 23190
8 reactions and 7 genes.
The model file names no subsystems; reactions are grouped by the subsystem or pathway that their identifiers have in BiGG, VMH, KEGG or MetaCyc, so a group may be only a fragment of its pathway.

reaction | equation | compartment | EC | gene rule | PMID
FTHFLi: Formate-tetrahydrofolate ligase | ATP + Formate + 5,6,7,8-Tetrahydrofolate → 10-Formyltetrahydrofolate + ADP + Phosphate | cytosol | 6.3.4.3 | WP_027420210.1 or WP_035842233.1 | -
MTHFC: Methenyltetrahydrofolate cyclohydrolase | H2O + 5,10-Methenyltetrahydrofolate ⇌ 10-Formyltetrahydrofolate + H+ | cytosol | 3.5.4.9 | WP_027420210.1 or WP_035842233.1 | -
GCALDD: Glycolaldehyde dehydrogenase | Glycolaldehyde + H2O + NAD+ → Glycolate + 2 H+ + NADH | cytosol | 1.2.1.21 | WP_027419634.1 | -
HPPK: 2-amino-4-hydroxy-6-hydroxymethyldihydropteridine diphosphokinase | ATP + 2 Amino 4 hydroxy 6 hydroxymethyl 7 8 dihydropteridine → AMP + H+ + 2 Amino 4 hydroxy 6 hydroxymethyl 7 8 dihydropteridine diphosphate | cytosol | - | WP_035841964.1 | -
FOLD3: Dihydropteroate synthase | 4-Aminobenzoate + 2 Amino 4 hydroxy 6 hydroxymethyl 7 8 dihydropteridine diphosphate → Dihydropteroate + Diphosphate | cytosol | 2.5.1.15 | WP_084274461.1 | -
MTHFD: Methylenetetrahydrofolate dehydrogenase (NADP) | 5,10-Methylenetetrahydrofolate + NADP+ ⇌ 5,10-Methenyltetrahydrofolate + NADPH | cytosol | 1.5.1.5 | WP_027420210.1 | -
THFAT: Tetrahydrofolate aminomethyltransferase | H2O + 5,10-Methenyltetrahydrofolate → 5-Formyltetrahydrofolate + H+ | cytosol | 2.1.2.10 | WP_027420655.1 | -
FTHFCL: 5 formethyltetrahydrofolate cyclo ligase | 5-Formyltetrahydrofolate + ATP → ADP + 5,10-Methenyltetrahydrofolate + Phosphate | cytosol | 6.3.3.2 | WP_051568399.1 | -